MapMan bin: RNA biosynthesis > transcriptional regulation > B3  transcription factor superfamily > transcription factor (LAV-ABI3)
Species: Glycine max
Database: MapMan bin assignment (MapMan store resource 533)
Identifier: 15.5.5.5
Parent bin: RNA biosynthesis > transcriptional regulation > B3  transcription factor superfamily

Genes assigned to this bin (6):
ABI3-2, LOC106797573, LOC102662409, ABI3-1, LOC100783961, LOC100813055
